Pathway: Sulfur metabolism - Nitrosomonas eutropha
KEGG pathway net00920
Organism: Nitrosomonas eutropha (Prokaryotes > Bacteria > Betaproteobacteria > Nitrosomonas)
The steps and any description are KEGG's general ones. This genome's genes are matched to them by orthology.
Class: Metabolism > Energy metabolism

Sulfur is an essential element for life and the metabolism of organic sulfur compounds plays an important role in the global sulfur cycle. Sulfur occurs in various oxidation states ranging from +6 in sulfate to -2 in sulfide (H2S). Sulfate reduction can occur in both an energy consuming assimilatory pathway and an energy producing dissimilatory pathway. The assimilatory pathway, which is found in a wide range of organisms, produces reduced sulfur compounds for the biosynthesis of S-containing amino acids and does not lead to direct excretion of sulfide. In the dissimilatory pathway, which is restricted to obligatory anaerobic bacterial and archaeal lineages, sulfate (or sulfur) is the terminal electron acceptor of the respiratory chain producing large quantities of inorganic sulfide. Both pathways start from the activation of sulfate by reaction with ATP to form adenylyl sulfate (APS). In the assimilatory pathway APS is converted to 3'-phosphoadenylyl sulfate (PAPS) and then reduced to sulfite, and sulfite is further reduced to sulfide by the assimilatory sulfite reductase. In the dissimilatory pathway APS is directly reduced to sulfite, and sulfite is further reduced to sulfide by the dissimilatory sulfite reductase. The capacity for oxidation of sulfur is quite widespread among bacteria and archaea, comprising phototrophs and chemolithoautotrophs. The SOX (sulfur-oxidation) system is a well-known sulfur oxidation pathway and is found in both photosynthetic and non-photosynthetic sulfur-oxidizing bacteria. Green sulfur bacteria and purple sulfur bacteria carry out anoxygenic photosynthesis with reduced sulfur compounds such as sulfide and elemental sulfur, as well as thiosulfate (in some species with the SOX system), as the electron donor for photoautotrophic growth. In some chemolithoautotrophic sulfur oxidizers (such as Thiobacillus denitrificans), it has been suggested that dissimilatory sulfur reduction enzymes operate in the reverse direction, forming a sulfur oxidation pathway from sulfite to APS and then to sulfate.

Assimilatory sulfate reduction, sulfate => H2S (module M00176, complete in this genome):
1) Sulfate <=> Adenylyl sulfate. ATP + Sulfate <=> Diphosphate + Adenylyl sulfate (R00529, EC 2.7.7.4). Catalysed by bifunctional enzyme CysN/CysC: Neut_0164; sulfate adenylyltransferase subunit 1: Neut_1189; sulfate adenylyltransferase subunit 2: Neut_1188.
2) Adenylyl sulfate => 3'-Phosphoadenylyl sulfate. ATP + Adenylyl sulfate <=> ADP + 3'-Phosphoadenylyl sulfate (R00509, EC 2.7.1.25). Catalysed by bifunctional enzyme CysN/CysC: Neut_0164.
3) 3'-Phosphoadenylyl sulfate => Sulfite. Thioredoxin + 3'-Phosphoadenylyl sulfate <=> Thioredoxin disulfide + Sulfite + Adenosine 3',5'-bisphosphate (R02021, EC 1.8.4.8). Catalysed by phosphoadenosine phosphosulfate reductase: Neut_1187.
4) Sulfite <=> Hydrogen sulfide. Hydrogen sulfide + 3 NADP+ + 3 H2O <=> Sulfite + 3 NADPH + 3 H+ (R00858, EC 1.8.1.2). Catalysed by sulfite reductase (NADPH) flavoprotein alpha-component: Neut_1185; sulfite reductase (NADPH) hemoprotein beta-component: Neut_1184.

Further reactions:
* L-Serine => O-Acetyl-L-serine. L-Serine + Acetyl-CoA <=> O-Acetyl-L-serine + CoA (R00586, EC 2.3.1.30). Catalysed by serine O-acetyltransferase: Neut_0426.
* 3'-Phosphoadenylyl sulfate => Adenylyl sulfate. 3'-Phosphoadenylyl sulfate + H2O <=> Adenylyl sulfate + Orthophosphate (R00508, EC 3.1.3.7). Catalysed by 3'(2'), 5'-bisphosphate nucleotidase: Neut_0165.
* O-Succinyl-L-homoserine + Hydrogen sulfide => Succinate + L-Homocysteine. O-Succinyl-L-homoserine + Hydrogen sulfide <=> L-Homocysteine + Succinate (R01288, EC 2.5.1.-). Catalysed by O-succinylhomoserine sulfhydrylase: Neut_1159.
* Hydrogen sulfide => Polysulfide. n Hydrogen sulfide + n Quinone <=> Polysulfide + n Hydroquinone (R10152, EC 1.8.5.4). Catalysed by sulfide:quinone oxidoreductase: Neut_2526.
* L-Homoserine => O-Succinyl-L-homoserine. Succinyl-CoA + L-Homoserine <=> CoA + O-Succinyl-L-homoserine (R01777, EC 2.3.1.46). Catalysed by homoserine O-acetyltransferase/O-succinyltransferase: Neut_0528.

Other genes on the map:
* Neut_1024: sulfate ABC transporter, ATPase subunit [K02045; EC 7.3.2.3]
* Neut_1026: sulfate/thiosulfate transport system permease protein [K02046]
* Neut_1025: sulfate/thiosulfate transport system permease protein [K02047]
* Neut_1028: sulfate/thiosulfate transport system substrate-binding protein [K23163]

Compounds on the reference map, across all species:
Acetate; Succinate; 3'-Phosphoadenylyl sulfate; Adenosine 3',5'-bisphosphate; Sulfate; L-Serine; Acetaldehyde; Sulfur; Sulfite; L-Cysteine; L-Homocysteine; Adenylyl sulfate; Taurine; L-Homoserine; Hydrogen sulfide; Thiosulfate; Methanethiol; Dimethyl sulfide; O-Acetyl-L-serine; O-Succinyl-L-homoserine; Trithionate; Tetrathionate; 2-(Methylthio)ethanesulfonate; S,S-Dimethyl-beta-propiothetin; 3-(Methylthio)propanoate; Dimethyl sulfone; Dimethyl sulfoxide; Methanesulfonic acid; Alkanesulfonate; Polysulfide; 3-(Methylthio)propanoyl-CoA; 3-(Methylthio)acryloyl-CoA

Modules complete in this genome:
* Assimilatory sulfate reduction, sulfate => H2S (M00176)
